Peptidoglycan biosynthesis in Prevotella corporis

Class: Cell wall biogenesis. Proteins placed by automatic annotation (unreviewed entries).

Member: D-alanine--D-alanine ligase (EC 6.3.2.4). Genes: ddl (HMPREF3226_01221, A0A133Q935)
  2 D-alanine + ATP = D-alanyl-D-alanine + ADP + phosphate + H(+) [RHEA:11224]
Member: UDP-N-acetylmuramate dehydrogenase (EC 1.3.1.98). Genes: murB (HMPREF3226_00991, A0A133QCX2)
  UDP-N-acetyl-alpha-D-muramate + NADP(+) = UDP-N-acetyl-3-O-(1-carboxyvinyl)-alpha-D-glucosamine + NADPH + H(+) [RHEA:12248]
Member: glutamate racemase (EC 5.1.1.3). Genes: murI (HMPREF3226_02705, A0A133PTR7)
  L-glutamate = D-glutamate [RHEA:12813]
Member: UDP-N-acetylmuramoyl-L-alanine--D-glutamate ligase (EC 6.3.2.9). Genes: murD (HMPREF3226_01320, A0A133Q9E1)
  UDP-N-acetyl-alpha-D-muramoyl-L-alanine + D-glutamate + ATP = UDP-N-acetyl-alpha-D-muramoyl-L-alanyl-D-glutamate + ADP + phosphate + H(+) [RHEA:16429]
Member: UDP-N-acetylglucosamine 1-carboxyvinyltransferase (EC 2.5.1.7). Genes: murA (HMPREF3226_01284, A0A133Q9C1)
  phosphoenolpyruvate + UDP-N-acetyl-alpha-D-glucosamine = UDP-N-acetyl-3-O-(1-carboxyvinyl)-alpha-D-glucosamine + phosphate [RHEA:18681]
Member: UDP-N-acetylmuramate--L-alanine ligase (EC 6.3.2.8). Genes: murC (HMPREF3226_01323, A0A133Q9B7)
  UDP-N-acetyl-alpha-D-muramate + L-alanine + ATP = UDP-N-acetyl-alpha-D-muramoyl-L-alanine + ADP + phosphate + H(+) [RHEA:23372]
Member: UDP-N-acetylmuramoyl-L-alanyl-D-glutamate--2,6-diaminopimelate ligase (EC 6.3.2.13). Genes: murE (HMPREF3226_01318, A0A133Q9I8)
  UDP-N-acetyl-alpha-D-muramoyl-L-alanyl-D-glutamate + meso-2,6-diaminopimelate + ATP = UDP-N-acetyl-alpha-D-muramoyl-L-alanyl-gamma-D-glutamyl-meso-2,6-diaminopimelate + ADP + phosphate + H(+) [RHEA:23676]
Member: peptidoglycan glycosyltransferase (EC 2.4.99.28). Genes: mtgA (HMPREF3226_00945, A0A133QDH8)
  [GlcNAc-(1->4)-Mur2Ac(oyl-L-Ala-gamma-D-Glu-L-Lys-D-Ala-D-Ala)](n)-di-trans,octa-cis-undecaprenyl diphosphate + beta-D-GlcNAc-(1->4)-Mur2Ac(oyl-L-Ala-gamma-D-Glu-L-Lys-D-Ala-D-Ala)-di-trans,octa-cis-undecaprenyl diphosphate = [GlcNAc-(1->4)-Mur2Ac(oyl-L-Ala-gamma-D-Glu-L-Lys-D-Ala-D-Ala)](n+1)-di-trans,octa-cis-undecaprenyl diphosphate + di-trans,octa-cis-undecaprenyl diphosphate + H(+) [RHEA:23708]
Member: UDP-N-acetylmuramoyl-tripeptide--D-alanyl-D-alanine ligase (EC 6.3.2.10). Genes: murF (HMPREF3226_01769, A0A133Q2P5)
  D-alanyl-D-alanine + UDP-N-acetyl-alpha-D-muramoyl-L-alanyl-gamma-D-glutamyl-meso-2,6-diaminopimelate + ATP = UDP-N-acetyl-alpha-D-muramoyl-L-alanyl-gamma-D-glutamyl-meso-2,6-diaminopimeloyl-D-alanyl-D-alanine + ADP + phosphate + H(+) [RHEA:28374]
Member: phospho-N-acetylmuramoyl-pentapeptide-transferase (EC 2.7.8.13). Genes: mraY (HMPREF3226_01319, A0A133Q9E9)
  UDP-N-acetyl-alpha-D-muramoyl-L-alanyl-gamma-D-glutamyl-meso-2,6-diaminopimeloyl-D-alanyl-D-alanine + di-trans,octa-cis-undecaprenyl phosphate = di-trans,octa-cis-undecaprenyl diphospho-N-acetyl-alpha-D-muramoyl-L-alanyl-D-glutamyl-meso-2,6-diaminopimeloyl-D-alanyl-D-alanine + UMP [RHEA:28386]
Member: undecaprenyldiphospho-muramoylpentapeptide beta-N-acetylglucosaminyltransferase (EC 2.4.1.227). Genes: murG (HMPREF3226_01322, A0A133Q9D6)
  di-trans,octa-cis-undecaprenyl diphospho-N-acetyl-alpha-D-muramoyl-L-alanyl-D-glutamyl-meso-2,6-diaminopimeloyl-D-alanyl-D-alanine + UDP-N-acetyl-alpha-D-glucosamine = di-trans,octa-cis-undecaprenyl diphospho-[N-acetyl-alpha-D-glucosaminyl-(1->4)]-N-acetyl-alpha-D-muramoyl-L-alanyl-D-glutamyl-meso-2,6-diaminopimeloyl-D-alanyl-D-alanine + UDP + H(+) [RHEA:31227]
